RUNX1 regulates transcription of genes involved in differentiation of keratinocytes

Organism: Sus scrofa
Source: Reactome R-SSC-8939242; GO: regulation of keratinocyte differentiation (GO:0045616)

Inferred computationally, by protein orthology, from the curated human pathway; names of forms and residue numbers follow that pathway's proteins.

PMID: 21723253, 15751268, 23034403

Parent pathway: Transcriptional regulation by RUNX1

Steps (the source gives no order):

1. SERPINB13 binds CTSK
Inputs: CTSK + SERPINB13
Outputs: CTSK:SERPINB13
Location: lysosomal lumen
Where:
  CTSK:SERPINB13 = complex of CTSK, SERPINB13
PMID: 12504904

2. SERPINB13 binds cathepsin L
Inputs: CTSL2 (CTSV) + SERPINB13
Outputs: SERPINB13:cathepsin L
Location: lysosomal lumen
Where:
  SERPINB13:cathepsin L = complex of CTSL2 (CTSV), SERPINB13
PMID: 12809493, 12504904

Participating genes (3): CTSK, CTSV, SERPINB13